Organism: Trochodendron aralioides
Source: MapMan bin assignment (PLAZA 5.0)

Genes assigned to this bin (8):
TAR629G0737, TAR623G0675, TAR375G1066, TAR371G0356, TAR629G0910, TAR375G0297, TAR623G1103, TAR633G2821

MapMan bin: Solute transport > carrier-mediated transport > CDF superfamily > CDF family > zinc cation transporter (Zn-CDF)
Identifier: 24.2.9.2.3
Parent bin: Solute transport > carrier-mediated transport > CDF superfamily > CDF family
